Organism: Tarenaya hassleriana
Source: MapMan bin assignment (PLAZA 5.0)

Genes assigned to this bin (1):
- THA.LOC104818503

MapMan bin: Protein biosynthesis > translation elongation > eEF2 mRNA-translocation factor activity > regulatory eEF2 diphthamide-modification > diphthine amidation accessory protein (DPH7)
Identifier: 17.5.2.2.7
Parent bin: Protein biosynthesis > translation elongation > eEF2 mRNA-translocation factor activity > regulatory eEF2 diphthamide-modification
